L-ascorbate degradation V

Organism: Chlamydomonas reinhardtii
Source: ChlamyCyc 9.0 (computationally predicted pathway/genome database)

Identifier: PWY-6959
Pathway class: L-Ascorbate Degradation
Evidence: computational

Summary:
Supporting evidence for this pathway in Chlamydomonas reinhardtii: This pathway is on the list of Common Viridiplantae Pathways (CVP) generated for the COMET project, which includes pathways that are thought to be present in all or most Viridiplantae species including algae. All UPP pathways are automatically imported into databases regardless of Pathologic predictions.

Summary from MetaCyc:

General Background

L-ascorbate, also known as vitamin C, fulfils multiple essential roles in both plants and animals. Being a strong reducing agent, it functions as an antioxidant and a redox buffer. It is also a cofactor for several enzymes, which are involved in many important pathways, including collagen hydroxylation, carnitine biosynthesis, norepinephrine biosynthesis, and hormone and tyrosine metabolism. In plants L-ascorbate is also implicated in defense against pathogens and in control of plant growth and development. A significant proportion of a plant’s ascorbate is found in the apoplast (the aqueous solution permeating the cell walls) [PMID 15608627].

Under aerobic conditions L-ascorbate is oxidized in cells to dehydroascorbate (via the radical monodehydroascorbate radical), which can be recycled back to ascorbate by the ascorbate glutathione cycle. However, once formed, dehydroascorbate can be further broken down in vivo by irreversible reactions, escaping the ascorbate glutathione cycle.

Several pathways for the irreversible catabolism of ascorbate have been described. Facultatively aerobic bacteria such as Escherichia coli and Klebsiella pneumoniae degrade L-ascorbate by different pathways under aerobic and anaerobic conditions (see L-ascorbate degradation II (bacterial, aerobic) and L-ascorbate degradation I (bacterial, anaerobic)). The anaerobic pathway begins with phosphorylation of ascorbate (mediated by a PTS-type transporter), while the aerobic pathway proceeds via 2,3-dioxo-L-gulonate. Both pathways produce D-xylulose 5-phosphate, a centeral metabolite that is fed into the pentose phosphate pathway [PMID 18708499].

Plants from the Vitaceae family (e.g. grapes) metabolize ascorbate to L-tartrate via the intermediates 2-keto-L-gulonate and L-idonate (see pathway L-ascorbate degradation IV). The tartrate skeleton is derived from carbons 1-4 of L-ascorbate, indicating a cleavage between carbons 4 and 5 [PMID 16567629]. 

The geraniaceous plant Pelargonium crispum metabolizes ascorbate to L-tartrate and oxalate via a different pathway, with L-threonate, rather than L-idonate, as an intermediate (see pathway L-ascorbate degradation III). In this case the tartrate skeleton is derived from carbons 3-6 of L-ascorbate, indicating a cleavage between carbons 2 and 3 [PMID 15862089]. Grapes are also known to accumulate oxalate, and thus may be using both pathways to generate tartrate.

About This Pathway

2,3-dioxo-L-gulonate (DKG) is a well established degradation product of L-dehydro-ascorbate (DHA), although the pathway(s) it is involved in are not well characterized. A study of ascorbate degradation by human lens homogenates found that under non-oxidative conditions DHA was hydrolyzed to DKG, which was subsequently converted to oxalate and L-erythrulose [PMID 10727845]. These findings contradicted an earlier study of L-ascorbate degradation into oxalate in several plants, which found that DKG was a very poor substrate for oxalate production (although it is possible that the pathways differ among plants and animals) [PMID 16659288].

This pathway describes the findings of a careful study that evaluated the different chemical reactions involved in DHA catabolism in the plant apoplast [PMID 21846329]. The study determined that DHA is a branch point in ascorbate catabolism - under oxidative conditions it is oxidized to oxalate and its esters (see L-ascorbate degradation III), while under non-oxidative conditions it is hydrolyzed to DKG. The oxidation:hydrolysis ratio is determined by the concentration of reactive oxygen species. 

Under non-enzymatic, non-oxidative conditions, DKG was formed slowly and converted to 2-carboxy-L-xylonolactone, which was reversibly de-lactonized to 2-carboxy-L-threo-pentonate [PMID 21846329]. There was little evidence for enzyme activity in the catabolism of DKG. The presence of either L-ascorbate or hydrogen peroxide supressed the formation of 2-carboxy-L-xylonolactone, suggesting that DKG was diverted under these conditions to competing oxidative pathways.

The fact that the pathway proceeds non-enzymatically suggests that it may occur in the apoplast of most, if not all plants.

Steps:
1. 2 L-ascorbate + hydrogen peroxide + H+ => L-ascorbate + L-dehydro-ascorbate + 2 H2O (EC 1.11.1.11; RXN-12440; spontaneous)
   enzyme: L-ascorbate peroxidase, encoded by Cre05.g233900, Cre06.g285150, Cre02.g087700; evidence: computational
2. L-dehydro-ascorbate + H2O => dehydroascorbate (bicyclic form) (RXN-12862; spontaneous)
3. dehydroascorbate (bicyclic form) => 2,3-dioxo-L-gulonate + H+ (RXN-12861; spontaneous)
   follows step 1
4. 2,3-dioxo-L-gulonate => 2-carboxy-L-xylonolactone (RXN-12870; spontaneous)
5. 2-carboxy-L-xylonolactone + H2O => 2-carboxy-L-threo-pentonate + H+ (RXN-12871; spontaneous)

Genes (3): Cre05.g233900, Cre06.g285150, Cre02.g087700
